Organism: Beta vulgaris subsp. vulgaris
Source: MapMan bin assignment (MapMan store resource 534)

Genes assigned to this bin (1):
- bv2_028990_njrn

MapMan bin: Protein biosynthesis > organelle machinery > plastidial ribosome biogenesis > large ribosomal subunit proteome > component uL1c
Identifier: 17.6.2.2.1
Parent bin: Protein biosynthesis > organelle machinery > plastidial ribosome biogenesis > large ribosomal subunit proteome
